MapMan bin: Photosynthesis > photophosphorylation > photosystem II > photosynthetic acclimation > regulatory phosphorylation > phosphatase (PBCP)
Species: Trochodendron aralioides
Database: MapMan bin assignment (PLAZA 5.0)
Identifier: 1.1.1.5.1.4
Parent bin: Photosynthesis > photophosphorylation > photosystem II > photosynthetic acclimation > regulatory phosphorylation

Genes assigned to this bin (1):
- TAR623G1192
